Molybdopterin biosynthesis in Candidimonas nitroreducens

Class: Cofactor biosynthesis. Proteins placed by automatic annotation (unreviewed entries).

Member: molybdopterin synthase (EC 2.8.1.12). Genes: CEY11_08815 (A0A225MKR3)
  2 [molybdopterin-synthase sulfur-carrier protein]-C-terminal-Gly-aminoethanethioate + cyclic pyranopterin phosphate + H2O = molybdopterin + 2 [molybdopterin-synthase sulfur-carrier protein]-C-terminal Gly-Gly + 2 H(+) [RHEA:26333]
Member: molybdopterin adenylyltransferase (EC 2.7.7.75). Genes: CEY11_08330 (A0A225MLJ7)
  molybdopterin + ATP + H(+) = adenylyl-molybdopterin + diphosphate [RHEA:31331]
Member: molybdopterin molybdotransferase (EC 2.10.1.1). Genes: CEY11_08805 (A0A225MKZ9)
  adenylyl-molybdopterin + molybdate = Mo-molybdopterin + AMP + H(+) [RHEA:35047]
Member: GTP 3',8-cyclase (EC 4.1.99.22). Genes: moaA (CEY11_15300, A0A225MAV6)
  GTP + AH2 + S-adenosyl-L-methionine = (8S)-3',8-cyclo-7,8-dihydroguanosine 5'-triphosphate + 5'-deoxyadenosine + L-methionine + A + H(+) [RHEA:49576]
Member: cyclic pyranopterin monophosphate synthase (EC 4.6.1.17). Genes: moaC (CEY11_08825, A0A225MKZ7)
  (8S)-3',8-cyclo-7,8-dihydroguanosine 5'-triphosphate = cyclic pyranopterin phosphate + diphosphate [RHEA:49580]
Other members. Genes: moaD (CEY11_08820, A0A225MKL5), moaB (CEY11_08810, A0A225ML48)
